L-threonine biosynthesis in Mesorhizobium australicum

Class: Amino-acid biosynthesis. Proteins placed by automatic annotation (unreviewed entries).

Sub-pathway: L-threonine from L-aspartate
Step 1 of 5: aspartate kinase (EC 2.7.2.4). Genes: SAMN02982922_5238 (A0A1X7PRZ5)
  L-aspartate + ATP = 4-phospho-L-aspartate + ADP [RHEA:23776]
Step 2 of 5: aspartate-semialdehyde dehydrogenase (EC 1.2.1.11). Genes: asd (SAMN02982922_0550, A0A1X7MSD2)
  L-aspartate 4-semialdehyde + phosphate + NADP(+) = 4-phospho-L-aspartate + NADPH + H(+) [RHEA:24284]
Step 4 of 5: homoserine kinase (EC 2.7.1.39). Genes: thrB (SAMN02982922_2555, A0A1X7NVQ9)
  L-homoserine + ATP = O-phospho-L-homoserine + ADP + H(+) [RHEA:13985]
Step 5 of 5: threonine synthase (EC 4.2.3.1). Genes: SAMN02982922_2563 (A0A1X7NTE9)
  O-phospho-L-homoserine + H2O = L-threonine + phosphate [RHEA:10840]

Not placed at a step:
Other members. Genes: SAMN02982922_3165 (A0A1X7P4A1)
